Pathway: C5-Branched dibasic acid metabolism - Yersinia canariae
KEGG pathway yca00660
Organism: Yersinia canariae (Prokaryotes > Bacteria > Enterobacteria > Yersinia)
Derived from the reference map by orthology, which does not show that the pathway is active here.
Only part of this genome's gene assignments is listed here.
Class: Metabolism > Carbohydrate metabolism

## Isoleucine biosynthesis, pyruvate => 2-oxobutanoate (module M00535, partly present)
Step 1: Pyruvate => (R)-2-Methylmalate. Reaction R07399.
Step 2: (R)-2-Methylmalate <=> 2-Methylmaleate. (R)-2-Methylmalate <=> 2-Methylmaleate + H2O (R03896, EC 4.2.1.35). Catalysed by 3-isopropylmalate/(R)-2-methylmalate dehydratase large subunit: leuC (F0T03_03855); 3-isopropylmalate/(R)-2-methylmalate dehydratase small subunit: leuD (F0T03_03850).
Step 3: 2-Methylmaleate <=> D-erythro-3-Methylmalate. 2-Methylmaleate + H2O <=> D-erythro-3-Methylmalate (R03898, EC 4.2.1.35). Catalysed by 3-isopropylmalate/(R)-2-methylmalate dehydratase large subunit: leuC; 3-isopropylmalate/(R)-2-methylmalate dehydratase small subunit: leuD.
Step 4: D-erythro-3-Methylmalate <=> 2-Oxobutanoate. 2-Oxobutanoate + CO2 + NADH + H+ <=> D-erythro-3-Methylmalate + NAD+ (R00994, EC 1.1.1.85). Catalysed by 3-isopropylmalate dehydrogenase: leuB (F0T03_03860).

## Further reactions
- Pyruvate => (S)-2-Acetolactate. (S)-2-Acetolactate + CO2 <=> 2 Pyruvate (R00226, EC 2.2.1.6). Catalysed by acetolactate synthase I/II/III large subunit: F0T03_00770, ilvI (F0T03_03885), ilvB (F0T03_10755), alsS (F0T03_20895); acetolactate synthase I/III small subunit: ilvN (F0T03_03890), ilvN (F0T03_10750); acetolactate synthase II small subunit: ilvM (F0T03_00775).
- (S)-2-Acetolactate => (R)-Acetoin. (S)-2-Acetolactate <=> (R)-Acetoin + CO2 (R02948, EC 4.1.1.5). Catalysed by acetolactate decarboxylase: budA (F0T03_20890).
- L-threo-3-Methylaspartate <=> L-Glutamate (R00262, EC 5.4.99.1). Catalysed by methylaspartate mutase sigma subunit: F0T03_21030; methylaspartate mutase epsilon subunit: F0T03_21040.
- Itaconate <=> Itaconyl-CoA. ATP + Itaconate + CoA <=> ADP + Orthophosphate + Itaconyl-CoA (R02404, EC 6.2.1.5). Catalysed by succinyl-CoA synthetase alpha subunit: sucD (F0T03_15330); succinyl-CoA synthetase beta subunit: sucC (F0T03_15335).
- L-threo-3-Methylaspartate => Mesaconate. L-threo-3-Methylaspartate <=> Mesaconate + Ammonia (R03696, EC 4.3.1.2). Catalysed by methylaspartate ammonia-lyase: F0T03_21045.
